Organism: Calamus simplicifolius
Source: MapMan bin assignment (PLAZA 5.0)

Genes assigned to this bin (4):
CALSI_Maker00000370 CALSI_Maker00028515 CALSI_Maker00005159 CALSI_Maker00027367

MapMan bin: RNA processing > RNA modification > thiolation > CTU1-URM1 pathway > CTU1-CTU2 tRNA thiouridylase complex > component CTU1
Identifier: 16.5.5.1.4.1
Parent bin: RNA processing > RNA modification > thiolation > CTU1-URM1 pathway > CTU1-CTU2 tRNA thiouridylase complex
